Signaling by NOTCH4

Organism: Sus scrofa
Source: Reactome R-SSC-9013694; GO: Notch signaling pathway (GO:0007219)

Inferred computationally, by protein orthology, from the curated human pathway; names of forms and residue numbers follow that pathway's proteins.

PMID: 16878155, 25511451, 29146722, 26801977, 14672936, 20161710, 11119607, 25041739, 1312643, 12386158, 11518718, 11344305, 24667410, 11585921, 3023708, 29057904, 8681805, 25740432, 26387946, 18239137, 15123653, 15531924, 12814948, 17948123, 18836481, 23237809, 14701863

Part of: Signaling by NOTCH
Contains the pathways:
- NOTCH4 Activation and Transmission of Signal to the Nucleus

Genes (sub-pathways included) (1): NOTCH4